# Carbohydrate metabolism > starch metabolism > degradation > hydrolysis and phosphorolysis > plastidial alpha-glucan phosphorylase

Organism: Secale cereale
Source: MapMan bin assignment (PLAZA 5.0)

Genes assigned to this bin (1):
- GWHGASIY028348

Identifier: 3.2.3.3.4
Parent bin: Carbohydrate metabolism > starch metabolism > degradation > hydrolysis and phosphorolysis
